L-cysteine biosynthesis in Actinomadura geliboluensis

Class: Amino-acid biosynthesis. Proteins placed by automatic annotation (unreviewed entries).

Sub-pathway: L-cysteine from L-homocysteine and L-serine
Step 1 of 2: cystathionine beta-synthase (EC 4.2.1.22). Genes: ETD96_19650 (A0A5S4GWN1)
  L-homocysteine + L-serine = L,L-cystathionine + H2O [RHEA:10112]
